Organism: Brachypodium stacei
Source: PlantRegMap (part 1 of 2)
Method: promoter scan with the factor's binding motif, no further support

Genes with the motif in their promoter (2030):
Brast06G114700, Brast04G116100, Brast03G292400, Brast05G166800, Brast01G144800, Brast05G034700, Brast01G163900, Brast08G085000, Brast04G277800, Brast01G384800, Brast10G029800, Brast04G239900, Brast02G075900, Brast08G045800, Brast04G032600, Brast01G076300, Brast08G096000, Brast05G233000, Brast01G325700, Brast02G223800, Brast02G006800, Brast01G339200, Brast03G087900, Brast02G377200, Brast01G129600,
Brast03G168300, Brast09G137500, Brast04G308800, Brast04G002200, Brast10G117000, Brast09G053100, Brast07G041900, Brast02G236400, Brast02G366000, Brast01G368000, Brast10G071100, Brast02G198600, Brast04G151400, Brast08G116300, Brast07G103700, Brast09G125300, Brast01G085900, Brast02G212200, Brast06G075200, Brast02G195100, Brast01G184800, Brast05G250700, Brast02G193400, Brast02G354900, Brast08G089400,
Brast07G225400, Brast03G153200, Brast02G112600, Brast09G167000, Brast04G196600, Brast08G105700, Brast05G227700, Brast09G000700, Brast03G288600, Brast01G375100, Brast09G256100, Brast08G204800, Brast02G228600, Brast04G189000, Brast03G007200, Brast04G110100, Brast01G106800, Brast02G325200, Brast09G167400, Brast03G074500, Brast02G337500, Brast05G031900, Brast03G025300, Brast08G093900, Brast03G169800,
Brast09G124800, Brast07G030800, Brast03G247100, Brast05G175100, Brast02G303600, Brast05G011500, Brast03G304700, Brast01G258500, Brast03G311700, Brast04G148200, Brast02G056900, Brast01G268500, Brast03G158100, Brast02G268000, Brast07G197300, Brast02G199400, Brast04G062500, Brast03G121100, Brast08G003200, Brast06G061700, Brast10G106100, Brast08G094200, Brast06G010200, Brast05G107400, Brast01G339100,
Brast09G265300, Brast02G063000, Brast09G208600, Brast02G138100, Brast02G067800, Brast01G111500, Brast04G317800, Brast09G134000, Brast05G042500, Brast10G061600, Brast03G302400, Brast03G019800, Brast09G254000, Brast06G218900, Brast03G219900, Brast08G199200, Brast03G004500, Brast08G220800, Brast10G005500, Brast06G042600, Brast06G023400, Brast01G407200, Brast04G070700, Brast02G317500, Brast08G198900,
Brast10G008400, Brast01G242300, Brast03G043300, Brast05G289400, Brast07G246300, Brast06G147300, Brast10G164700, Brast07G101200, Brast01G205100, Brast02G392000, Brast03G001500, Brast05G229800, Brast05G302000, Brast07G020200, Brast06G030200, Brast09G204500, Brast04G071100, Brast02G129900, Brast07G111100, Brast03G085000, Brast09G245600, Brast01G412700, Brast05G007900, Brast01G203100, Brast08G046300,
Brast03G054900, Brast01G216300, Brast08G169800, Brast08G176000, Brast04G195900, Brast02G355400, Brast02G140500, Brast04G068000, Brast08G005400, Brast07G057600, Brast07G040800, Brast05G257000, Brast01G135100, Brast09G114500, Brast06G049200, Brast07G114400, Brast09G265400, Brast09G118900, Brast02G389500, Brast06G092800, Brast04G228800, Brast02G201100, Brast02G223700, Brast07G195600, Brast02G011400,
Brast02G304100, Brast05G290100, Brast06G229000, Brast02G259400, Brast08G172400, Brast04G113400, Brast07G087900, Brast05G141300, Brast05G235400, Brast01G278600, Brast09G265000, Brast06G243100, Brast09G158300, Brast08G236700, Brast06G060300, Brast02G128200, Brast10G163900, Brast08G175300, Brast03G272400, Brast03G099600, Brast05G232900, Brast01G294100, Brast07G003400, Brast01G166200, Brast06G156500,
Brast04G051800, Brast01G390100, Brast01G014800, Brast03G131300, Brast06G163800, Brast06G085800, Brast04G156100, Brast09G074500, Brast03G276700, Brast04G164200, Brast08G013500, Brast08G146700, Brast01G060500, Brast04G327800, Brast02G380400, Brast08G117700, Brast02G145300, Brast09G109200, Brast04G042400, Brast06G233800, Brast01G059500, Brast04G336100, Brast08G231000, Brast05G241200, Brast04G203400,
Brast04G274800, Brast05G281800, Brast02G357400, Brast02G282600, Brast05G297300, Brast03G137200, Brast03G307600, Brast03G236900, Brast07G134900, Brast02G372400, Brast02G117700, Brast06G051000, Brast02G034600, Brast04G301700, Brast01G014200, Brast05G013900, Brast03G312500, Brast03G023000, Brast10G066500, Brast08G109100, Brast09G058300, Brast08G009500, Brast08G157800, Brast09G037800, Brast06G017400,
Brast04G332100, Brast06G061000, Brast02G382300, Brast01G351400, Brast01G408100, Brast09G137300, Brast01G290400, Brast04G156200, Brast09G174600, Brast03G233600, Brast07G018500, Brast08G246400, Brast07G195500, Brast03G090700, Brast10G010400, Brast05G235700, Brast10G105200, Brast05G256600, Brast01G178400, Brast08G205900, Brast01G132900, Brast10G171400, Brast01G188000, Brast04G342600, Brast03G262800,
Brast09G105300, Brast03G161900, Brast10G184900, Brast08G061900, Brast02G115700, Brast03G023200, Brast05G042600, Brast03G106300, Brast05G147400, Brast10G023200, Brast05G095000, Brast01G293900, Brast09G209100, Brast04G008900, Brast03G110600, Brast09G136200, Brast05G140800, Brast04G080300, Brast10G097200, Brast07G099100, Brast03G082300, Brast04G336400, Brast09G259600, Brast10G180900, Brast08G052500,
Brast01G240600, Brast02G318600, Brast08G012600, Brast10G159100, Brast01G206500, Brast04G190100, Brast10G083400, Brast07G044200, Brast03G312300, Brast02G315800, Brast04G261800, Brast01G017700, Brast07G040400, Brast06G164900, Brast06G006700, Brast03G170000, Brast04G337000, Brast08G147200, Brast02G007800, Brast04G262400, Brast09G088800, Brast03G300200, Brast05G299000, Brast02G133700, Brast07G140400,
Brast07G074100, Brast07G145300, Brast02G393800, Brast09G043500, Brast02G062500, Brast06G092200, Brast02G069900, Brast06G011400, Brast03G113600, Brast06G029500, Brast10G048400, Brast09G261600, Brast09G232700, Brast02G098200, Brast10G009400, Brast09G197400, Brast04G151300, Brast07G077900, Brast09G037500, Brast10G182100, Brast03G060100, Brast09G011100, Brast01G165100, Brast05G265200, Brast03G145900,
Brast06G171700, Brast02G265300, Brast01G267700, Brast05G192400, Brast07G166600, Brast02G309000, Brast01G057500, Brast06G142900, Brast01G393700, Brast08G225200, Brast09G182500, Brast09G034600, Brast05G135700, Brast05G150400, Brast06G126000, Brast01G069500, Brast10G062900, Brast01G338800, Brast09G097800, Brast09G248000, Brast07G179900, Brast02G003700, Brast02G111400, Brast06G029100, Brast10G079400,
Brast06G029800, Brast05G151700, Brast09G188000, Brast10G008100, Brast01G027600, Brast03G075000, Brast09G160700, Brast04G213400, Brast01G309200, Brast02G034100, Brast01G305100, Brast09G078300, Brast08G207700, Brast02G273200, Brast08G136800, Brast01G336800, Brast01G038100, Brast01G133300, Brast05G088900, Brast09G004300, Brast02G006900, Brast04G232600, Brast01G302300, Brast10G002900, Brast03G166400,
Brast06G208000, Brast07G203600, Brast08G232800, Brast02G175300, Brast05G180900, Brast05G292200, Brast09G156900, Brast08G109700, Brast03G248800, Brast06G192800, Brast05G281900, Brast09G220600, Brast01G153300, Brast06G217800, Brast05G006000, Brast04G332500, Brast09G041300, Brast03G186300, Brast04G139100, Brast01G410100, Brast07G044400, Brast05G203700, Brast02G357800, Brast02G286000, Brast03G285900,
Brast09G104600, Brast04G256600, Brast03G032000, Brast01G215800, Brast05G293600, Brast05G011300, Brast01G338400, Brast07G157000, Brast01G300600, Brast03G082200, Brast07G046200, Brast05G048800, Brast07G041000, Brast10G194300, Brast10G120200, Brast08G072200, Brast01G260300, Brast08G222600, Brast04G206100, Brast01G010800, Brast09G002700, Brast10G152300, Brast03G095500, Brast08G194200, Brast08G038100,
Brast06G139900, Brast08G198600, Brast04G057100, Brast01G113600, Brast07G010100, Brast02G254700, Brast03G035400, Brast05G158600, Brast07G097800, Brast07G018600, Brast02G182600, Brast04G327700, Brast06G236700, Brast02G028500, Brast04G315300, Brast01G231400, Brast07G055500, Brast09G070800, Brast05G154400, Brast01G180100, Brast09G000600, Brast07G112800, Brast04G018000, Brast03G286500, Brast08G193300,
Brast04G217100, Brast05G100100, Brast03G077900, Brast03G099400, Brast02G071900, Brast01G289300, Brast06G100600, Brast07G226000, Brast04G140100, Brast01G078000, Brast03G074300, Brast03G217900, Brast06G022200, Brast03G147400, Brast08G209800, Brast09G249900, Brast03G000100, Brast04G053000, Brast07G155500, Brast02G300300, Brast01G230900, Brast10G039300, Brast07G014300, Brast03G208800, Brast05G125700,
Brast04G104000, Brast04G199200, Brast08G189600, Brast10G190100, Brast06G006200, Brast05G244000, Brast07G150900, Brast03G155900, Brast05G185900, Brast05G096300, Brast03G049200, Brast06G148500, Brast02G235700, Brast04G030700, Brast04G335100, Brast09G104700, Brast01G321100, Brast02G222200, Brast05G260600, Brast04G336500, Brast10G008600, Brast02G265700, Brast01G233500, Brast03G188800, Brast01G086400,
Brast04G261000, Brast01G061200, Brast02G133300, Brast04G069900, Brast05G119800, Brast05G053500, Brast06G247700, Brast01G148200, Brast01G035500, Brast01G120400, Brast06G213800, Brast02G301300, Brast01G066400, Brast05G056200, Brast05G061600, Brast05G249600, Brast01G342100, Brast01G160000, Brast07G212900, Brast02G245200, Brast08G070700, Brast10G086800, Brast04G080700, Brast10G131600, Brast06G100200,
Brast06G048800, Brast02G283600, Brast03G056500, Brast02G174100, Brast06G051400, Brast01G299700, Brast10G125200, Brast09G150600, Brast01G102700, Brast03G256900, Brast07G050700, Brast07G193900, Brast09G212700, Brast07G214300, Brast09G195500, Brast04G205500, Brast02G270200, Brast03G174700, Brast10G199300, Brast10G137000, Brast10G147000, Brast02G096300, Brast06G177200, Brast03G106500, Brast01G201900,
Brast08G006600, Brast05G220400, Brast02G122300, Brast01G218600, Brast10G121300, Brast06G233900, Brast09G001100, Brast01G131600, Brast05G258200, Brast06G169100, Brast09G057700, Brast07G203700, Brast03G082800, Brast06G219000, Brast09G265900, Brast01G205900, Brast02G023300, Brast07G001100, Brast01G350700, Brast04G080400, Brast02G171000, Brast01G055000, Brast03G207000, Brast09G200100, Brast02G162300,
Brast03G122300, Brast10G028400, Brast02G085300, Brast02G148100, Brast06G015400, Brast09G027900, Brast08G131500, Brast06G190700, Brast01G248800, Brast08G088300, Brast08G137300, Brast07G162600, Brast03G311500, Brast01G147800, Brast02G092100, Brast04G130000, Brast03G074600, Brast09G017200, Brast03G104400, Brast02G313400, Brast02G395300, Brast07G004000, Brast04G336700, Brast01G153000, Brast05G276000,
Brast02G220400, Brast06G077700, Brast06G035000, Brast02G384200, Brast01G347600, Brast04G106800, Brast03G215600, Brast02G076200, Brast08G166900, Brast07G193700, Brast03G210900, Brast06G167100, Brast10G110400, Brast07G024700, Brast03G012900, Brast05G186800, Brast04G122000, Brast01G177800, Brast05G094900, Brast05G137100, Brast05G090500, Brast04G109800, Brast09G067000, Brast05G221300, Brast05G012000,
Brast02G314100, Brast02G288700, Brast01G233100, Brast05G283100, Brast08G022400, Brast10G006200, Brast04G096000, Brast08G011800, Brast01G037500, Brast06G044500, Brast06G105100, Brast07G150200, Brast06G108200, Brast04G036700, Brast05G111900, Brast08G240700, Brast06G173900, Brast04G151700, Brast04G321500, Brast03G122200, Brast02G004500, Brast08G160600, Brast07G040000, Brast08G012900, Brast03G249900,
Brast09G070100, Brast10G149900, Brast06G234100, Brast04G039700, Brast06G188600, Brast04G222700, Brast02G252200, Brast05G086200, Brast04G003000, Brast02G049600, Brast05G277900, Brast08G203700, Brast05G182200, Brast02G170900, Brast05G286400, Brast06G004400, Brast01G265700, Brast01G022300, Brast09G119700, Brast04G317400, Brast07G186000, Brast02G105400, Brast08G036700, Brast07G152400, Brast08G149600,
Brast09G022600, Brast08G218900, Brast01G076600, Brast01G031200, Brast10G097100, Brast04G066900, Brast03G287400, Brast06G049100, Brast02G370600, Brast10G154200, Brast01G331800, Brast05G290300, Brast02G252300, Brast03G185400, Brast02G188700, Brast01G228400, Brast10G013700, Brast06G227200, Brast04G278500, Brast04G005300, Brast05G145200, Brast01G382900, Brast03G093700, Brast03G217700, Brast01G208200,
Brast04G334900, Brast07G246000, Brast02G368000, Brast01G276500, Brast08G143400, Brast10G197300, Brast02G098000, Brast10G094100, Brast07G198000, Brast03G207200, Brast01G027700, Brast02G159800, Brast09G249300, Brast09G227700, Brast07G097100, Brast02G323100, Brast01G142600, Brast05G107500, Brast06G165200, Brast05G213800, Brast03G271000, Brast03G263500, Brast04G057600, Brast04G047100, Brast09G108100,
Brast01G268300, Brast08G208500, Brast01G004200, Brast05G010900, Brast02G394700, Brast02G061000, Brast04G067500, Brast08G158200, Brast02G050400, Brast03G083300, Brast07G195100, Brast01G248400, Brast08G228200, Brast09G204300, Brast04G332000, Brast10G035700, Brast06G071900, Brast08G005500, Brast06G124800, Brast03G003900, Brast07G044500, Brast03G022400, Brast08G145800, Brast06G069400, Brast02G082500,
Brast05G032900, Brast02G322600, Brast04G016500, Brast05G233800, Brast01G402500, Brast07G015100, Brast03G117500, Brast03G058700, Brast02G098300, Brast02G013200, Brast02G037200, Brast09G064900, Brast05G298900, Brast04G214500, Brast06G052300, Brast02G378400, Brast09G019300, Brast01G334600, Brast02G285400, Brast06G103900, Brast01G164100, Brast04G110400, Brast05G014500, Brast07G128200, Brast10G059900,
Brast05G224100, Brast04G265200, Brast09G150900, Brast06G015500, Brast04G225500, Brast02G326900, Brast06G089500, Brast08G145300, Brast01G237600, Brast03G116600, Brast02G308300, Brast01G166900, Brast02G393000, Brast03G221000, Brast01G240400, Brast01G298300, Brast01G172800, Brast02G008300, Brast03G200100, Brast03G163700, Brast06G053400, Brast01G036600, Brast04G327300, Brast05G149500, Brast01G144000,
Brast03G190000, Brast01G120600, Brast05G297900, Brast02G075400, Brast02G039300, Brast09G153000, Brast10G119700, Brast03G241900, Brast06G234200, Brast01G229400, Brast05G146300, Brast08G028700, Brast01G153200, Brast02G043400, Brast03G011700, Brast01G098600, Brast02G193700, Brast10G194400, Brast03G220000, Brast02G261000, Brast05G188700, Brast07G112600, Brast08G020300, Brast04G273700, Brast07G160100,
Brast03G170500, Brast07G141700, Brast02G304900, Brast08G176600, Brast08G064700, Brast03G130300, Brast07G176000, Brast04G035000, Brast10G005300, Brast09G109000, Brast06G111300, Brast05G232800, Brast03G069000, Brast05G030100, Brast07G221100, Brast02G288800, Brast09G168400, Brast08G128600, Brast04G237100, Brast02G240500, Brast09G016900, Brast02G153400, Brast06G170900, Brast06G246700, Brast02G363100,
Brast03G154800, Brast07G086100, Brast03G270700, Brast09G214500, Brast10G025200, Brast04G341700, Brast05G011000, Brast10G155000, Brast01G268000, Brast03G211600, Brast06G209300, Brast02G268700, Brast04G211900, Brast04G133000, Brast03G055800, Brast07G093500, Brast02G153300, Brast02G111700, Brast04G051300, Brast10G188500, Brast01G155700, Brast04G146300, Brast05G139700, Brast06G189100, Brast09G050900,
Brast05G058200, Brast06G130700, Brast04G251800, Brast06G228500, Brast07G211500, Brast04G028500, Brast02G130800, Brast02G114700, Brast06G218200, Brast08G156100, Brast04G300000, Brast03G190100, Brast08G096600, Brast02G075500, Brast01G215900, Brast08G140000, Brast05G286000, Brast03G140700, Brast02G185200, Brast03G251400, Brast06G104900, Brast09G031200, Brast09G161200, Brast10G069700, Brast02G025900,
Brast02G209200, Brast01G346800, Brast05G087500, Brast09G203800, Brast06G012200, Brast09G241800, Brast02G251400, Brast03G200900, Brast03G152400, Brast08G146600, Brast10G062300, Brast01G258300, Brast05G283300, Brast05G042900, Brast09G017000, Brast07G081900, Brast07G143400, Brast10G028900, Brast02G208200, Brast09G040500, Brast09G118300, Brast03G260000, Brast03G197700, Brast03G260100, Brast10G084400,
Brast05G230200, Brast02G039200, Brast02G392600, Brast02G334200, Brast08G213600, Brast10G165700, Brast06G142200, Brast07G059200, Brast05G197700, Brast06G212700, Brast08G239100, Brast08G073700, Brast10G125600, Brast07G166400, Brast06G142100, Brast08G180400, Brast03G012500, Brast02G393700, Brast01G216900, Brast10G094200, Brast05G069700, Brast02G044200, Brast01G155100, Brast10G200800, Brast04G027500,
Brast04G259000, Brast09G186300, Brast10G061900, Brast06G238900, Brast03G182800, Brast06G134200, Brast01G281600, Brast05G233700, Brast10G020300, Brast07G049900, Brast03G123100, Brast05G113900, Brast04G038200, Brast08G061700, Brast01G312000, Brast01G083100, Brast09G106000, Brast06G128300, Brast07G163500, Brast06G218400, Brast03G295300, Brast03G260200, Brast06G030600, Brast06G092000, Brast01G084900,
Brast09G111500, Brast04G210400, Brast02G211200, Brast06G097500, Brast10G159000, Brast04G004600, Brast08G120200, Brast01G086300, Brast07G204900, Brast05G128500, Brast02G123500, Brast10G113300, Brast02G219300, Brast06G172900, Brast07G050000, Brast10G050500, Brast06G102200, Brast10G069000, Brast02G257300, Brast10G127400, Brast02G022600, Brast08G229000, Brast04G011600, Brast01G362900, Brast09G243900

Regulon: Brast07G170000 targets
